Organism: Rattus norvegicus (translated from human by orthology)
Evidence: text mining, prediction, high-throughput screens or automatic expansion of pathway diagrams; not curated as such by hand

Text-mined or predicted regulation:
- Transcription factors without a cited paper, each regulates transcription of [this gene product]: A0A8I5ZMQ8, Egr1, Gata2, Gata3, Hnf4a, Tfap2c [PAZAR, DoRothEA confidence D]; Sp2 [ENCODE-proximal, ReMap, DoRothEA confidence D]

Target: Psmb1
Identifier: A0A8I5Y6U8